Photosynthesis > photophosphorylation > ATP synthase complex
Daucus carota, MapMan bin assignment (PLAZA 5.0)

Identifier: 1.1.9
Parent bin: Photosynthesis > photophosphorylation
Child terms with annotated genes: Photosynthesis > photophosphorylation > ATP synthase complex > membrane CF0 subcomplex (3); Photosynthesis > photophosphorylation > ATP synthase complex > peripheral CF1 subcomplex (6); Photosynthesis > photophosphorylation > ATP synthase complex > assembly (3)

Photosynthesis > photophosphorylation > ATP synthase complex > membrane CF0 subcomplex (3):
- DCAR_032470
- DCAR_032471
- DCAR_032472

Photosynthesis > photophosphorylation > ATP synthase complex > peripheral CF1 subcomplex (6):
DCAR_004220, DCAR_013172, DCAR_017152, DCAR_032469, DCAR_032490, DCAR_032491

Photosynthesis > photophosphorylation > ATP synthase complex > assembly (3):
- DCAR_017060
- DCAR_022931
- DCAR_025399
